A KEGG organism pathway
Organism: Leopardus geoffroyi (Geoffroy's cat) (Eukaryotes > Animals > Mammals > Carnivora)
Derived from the reference map by orthology, which does not show that the pathway is active here.

[Genes]
EIF2S1 (123584018): translation initiation factor 2 subunit 1 [K03237]
EIF2S2 (123580290): translation initiation factor 2 subunit 2 [K03238]
EIF2B1 (123588130): translation initiation factor eIF-2B subunit alpha [K03239]
EIF2B5 (123611173): translation initiation factor eIF-2B subunit epsilon [K03240]
EIF2B3 (123597781): translation initiation factor eIF-2B subunit gamma [K03241]
EIF2S3 (123595028): translation initiation factor 2 subunit 3 [K03242]
EIF2B4 (123581329): translation initiation factor eIF-2B subunit delta [K03680]
EIF2B2 (123584085): translation initiation factor eIF-2B subunit beta [K03754]
HSPA9 (123580478): molecular chaperone DnaK [K04043]
HSPD1 (123599272): chaperonin GroEL [K04077; EC 5.6.1.7]
HSP90AA1 (123584342): molecular chaperone HtpG [K04079]
HSP90AB1 (123608441): molecular chaperone HtpG [K04079]
ATF4 (123591500): cyclic AMP-dependent transcription factor ATF-4 [K04374]
DDIT3 (123590845): DNA damage-inducible transcript 3 [K04452]
123602078: tumor necrosis factor receptor superfamily member 1A-like [K04722]
PPP1CB (123581293): serine/threonine-protein phosphatase PP1 catalytic subunit [K06269; EC 3.1.3.16]
PPP1CC (123587273): serine/threonine-protein phosphatase PP1 catalytic subunit [K06269; EC 3.1.3.16]
PPP1CA (123601998): serine/threonine-protein phosphatase PP1 catalytic subunit [K06269; EC 3.1.3.16]
MTOR (123597172): serine/threonine-protein kinase mTOR [K07203; EC 2.7.11.1]
RPTOR (123604109): regulatory associated protein of mTOR [K07204]
CHAC2 (123580780): glutathione-specific gamma-glutamylcyclotransferase [K07232; EC 4.3.2.7]
CHAC1 (123583139): glutathione-specific gamma-glutamylcyclotransferase [K07232; EC 4.3.2.7]
MLST8 (123588746): target of rapamycin complex subunit LST8 [K08266]
DDIT4 (123576630): DNA-damage-inducible transcript 4 [K08270]
GABARAPL2 (123579473): GABA(A) receptor-associated protein [K08341]
GABARAPL1 (123589914): GABA(A) receptor-associated protein [K08341]
GABARAP (123604302): GABA(A) receptor-associated protein [K08341]
LONP1 (123605165): ATP-dependent Lon protease [K08675; EC 3.4.21.53]
EIF2AK3 (123581095): eukaryotic translation initiation factor 2-alpha kinase 3 [K08860; EC 2.7.11.1]
HSPA5 (123593876): endoplasmic reticulum chaperone BiP [K09490; EC 5.6.1.10]
PMAIP1 (123587697): phorbol-12-myristate-13-acetate-induced protein 1 [K10131]
BBC3 (123578765): Bcl-2-binding component 3 [K10132]
TELO2 (123589641): telomere length regulation protein [K11137]
PPP1R15A (123578077): protein phosphatase 1 regulatory subunit 15A [K14019]
AKT1S1 (123578723): proline-rich AKT1 substrate 1 [K16184]
EIF2AK1 (123589234): eukaryotic translation initiation factor 2-alpha kinase 1 [K16194; EC 2.7.11.1]
EIF2AK2 (123581236): eukaryotic translation initiation factor 2-alpha kinase 2 [K16195; EC 2.7.11.1]
EIF2AK4 (123583183): eukaryotic translation initiation factor 2-alpha kinase 4 [K16196; EC 2.7.11.1]
PPP1R15B (123586832): protein phosphatase 1 regulatory subunit 15B [K17558]
TRIB3 (123580364): tribbles homolog 3 [K19518]
GRB10 (123606194): growth factor receptor-bound protein 10 [K20064]
DEPTOR (123585537): DEP domain-containing mTOR-interacting protein [K20402]
TTI1 (123580231): TELO2-interacting protein 1 [K20403]
FGF21 (123578082): fibroblast growth factor 21 [K22429]
CHCHD2 (123588742): coiled-coil-helix-coiled-coil-helix domain-containing protein 2 [K22758]
CHCHD10 (123587759): coiled-coil-helix-coiled-coil-helix domain-containing protein 10 [K22759]
OMA1 (123597970): metalloendopeptidase OMA1, mitochondrial [K23010; EC 3.4.24.-]

Name of this pathway: Integrated stress response (ISR) signaling pathway - Leopardus geoffroyi (Geoffroy's cat)
KEGG pathway lgf04156
Class: Cellular Processes > Cell growth and death
